One subsystem of EMBL GEMs Pseudomonas salegens CECT 8338, a genome-scale metabolic model of Pseudomonas salegens CECT 8338: 5 reactions and 9 genes.
The model file names no subsystems; reactions are grouped by the subsystem or pathway that their identifiers have in BiGG, VMH, KEGG or MetaCyc, so a group may be only a fragment of its pathway.

- ATP + L-Glutamate + Ammonium -> ADP + L-Glutamine + H+ + Phosphate in the cytosol. Glutamine synthetase (EC 6.3.1.2), encoded by WP_092387827.1 or WP_092388089.1 or WP_092388460.1 or WP_092389921.1.
- 2-Oxoglutarate + L-Glutamine + H+ + NADPH -> 2 L-Glutamate + NADP+ in the cytosol. Glutamate synthase (NADPH) (EC 1.4.1.13), encoded by WP_092383624.1 and WP_092383626.1.
- L-Glutamate + H+ -> 4-Aminobutanoate + CO2 in the cytosol. Glutamate Decarboxylase (EC 4.1.1.15), encoded by WP_092386788.1.
- L-Glutamate + H2O + NAD+ -> 2-Oxoglutarate + H+ + NADH + Ammonium in the cytosol. Glutamate dehydrogenase  NAD (EC 1.4.1.4), encoded by WP_092385003.1.
- L-Glutamate + H2O + NADP+ <-> 2-Oxoglutarate + H+ + NADPH + Ammonium in the cytosol. Glutamate dehydrogenase (NADP) (EC 1.4.1.4), encoded by WP_092384126.1.

Subsystem: Glutamate metabolism